Organism: Fragaria vesca
Source: MapMan bin assignment (PLAZA 5.0)

Glutamine-dependent synthetase (2):
FvH4_1g20910, FvH4_3g38970

L-asparaginase (2):
FvH4_2g33770, FvH4_5g13420

Aminotransaminase (1):
FvH4_3g28090

Omega-amidase (1):
FvH4_2g31270

MapMan bin: Amino acid metabolism > biosynthesis > aspartate family > asparagine
Identifier: 4.1.2.1
Parent bin: Amino acid metabolism > biosynthesis > aspartate family
Child terms with annotated genes: Amino acid metabolism > biosynthesis > aspartate family > asparagine > glutamine-dependent asparagine synthetase (2); Amino acid metabolism > biosynthesis > aspartate family > asparagine > L-asparaginase (2); Amino acid metabolism > biosynthesis > aspartate family > asparagine > asparagine aminotransaminase (1); Amino acid metabolism > biosynthesis > aspartate family > asparagine > omega-amidase (1)
